Organism: Desulfobacter latus. Proteins placed by automatic annotation (unreviewed entries).

Sub-pathway: menaquinol from 1,4-dihydroxy-2-naphthoate
Step 1 of 2: 1,4-dihydroxy-2-naphthoate polyprenyltransferase (EC 2.5.1.74). Genes: menA (HXW94_06630, A0A850STG4)
  an all-trans-polyprenyl diphosphate + 1,4-dihydroxy-2-naphthoate + H(+) = a 2-demethylmenaquinol + CO2 + diphosphate [RHEA:26478]
Step 2 of 2: demethylmenaquinone methyltransferase (EC 2.1.1.163). Genes: ubiE (HXW94_07985, A0A850T6E3)
  a 2-demethylmenaquinol + S-adenosyl-L-methionine = a menaquinol + S-adenosyl-L-homocysteine + H(+) [RHEA:42640]

Not placed at a step:
Member: 2-succinyl-5-enolpyruvyl-6-hydroxy-3-cyclohexene-1-carboxylic-acid synthase (EC 2.2.1.9). Genes: menD (HXW94_07695, A0A850T8T4)
  isochorismate + 2-oxoglutarate + H(+) = 5-enolpyruvoyl-6-hydroxy-2-succinyl-cyclohex-3-ene-1-carboxylate + CO2 [RHEA:25593]
Member: 1,4-dihydroxy-2-naphthoyl-CoA synthase (EC 4.1.3.36). Genes: menB (HXW94_07690, A0A850T9I7)
  2-succinylbenzoyl-CoA + H(+) = 1,4-dihydroxy-2-naphthoyl-CoA + H2O [RHEA:26562]

Pathway: menaquinone biosynthesis (quinol/quinone metabolism) in Desulfobacter latus.
